A KEGG organism pathway
Organism: Methylobacterium mesophilicum (Prokaryotes > Bacteria > Alphaproteobacteria > Methylobacterium)
Derived from the reference map by orthology, which does not show that the pathway is active here.

Reactions
  UDP-glucose <=> UDP-glucuronate. UDP-glucose + H2O + 2 NAD+ <=> UDP-glucuronate + 2 NADH + 2 H+ (R00286, EC 1.1.1.22). Catalysed by UDPglucose 6-dehydrogenase: MMSR116_26000.
  D-Glucose 1-phosphate => UDP-glucose. UTP + D-Glucose 1-phosphate <=> Diphosphate + UDP-glucose (R00289, EC 2.7.7.9). Catalysed by UTP--glucose-1-phosphate uridylyltransferase: galU (MMSR116_10560).
  D-Xylose => D-Xylonolactone. D-Xylose + NAD+ <=> D-Xylonolactone + NADH + H+ (R01429, EC 1.1.1.175). Catalysed by D-xylose 1-dehydrogenase: MMSR116_12675.
  D-Xylonolactone <=> D-Xylonate. D-Xylonolactone + H2O <=> D-Xylonate (R02427, EC 3.1.1.110). Catalysed by xylono-1,5-lactonase: MMSR116_17520.
  D-Xylonate <=> 2-Dehydro-3-deoxy-D-xylonate. D-Xylonate <=> 2-Dehydro-3-deoxy-D-xylonate + H2O (R02429, EC 4.2.1.82). Catalysed by xylonate dehydratase: MMSR116_00120, MMSR116_17505.
  2,5-Dioxopentanoate => 2-Oxoglutarate. 2,5-Dioxopentanoate + NADP+ + H2O <=> 2-Oxoglutarate + NADPH + H+ (R00264, EC 1.2.1.26). Catalysed by 2,5-dioxopentanoate dehydrogenase: MMSR116_23615.
  4-Deoxy-L-threo-hex-4-enopyranuronate <=> 5-Dehydro-4-deoxy-D-glucuronate (R13196, EC 4.2.99.25). Catalysed by unsaturated pyranuronate lyase: MMSR116_06395.
  D-Ribulose 5-phosphate <=> D-Xylulose 5-phosphate (R01529, EC 5.1.3.1). Catalysed by ribulose-phosphate 3-epimerase: MMSR116_30485.
  D-Ribulose 1-phosphate <=> Glycerone phosphate + Glycolaldehyde (R12696, EC 4.1.2.17). Catalysed by L-fuculose-phosphate aldolase: MMSR116_13755.

Compounds on the reference map, across all species
Pyruvate; 2-Oxoglutarate; UDP-glucose; D-Glucose 1-phosphate; Glycerone phosphate; Glycerol; UDP-glucuronate; D-Xylose; D-Glucuronate; D-Ribulose 5-phosphate; 2-Dehydro-3-deoxy-D-gluconate; D-Arabinose; D-Xylulose 5-phosphate; L-Arabinose; Glycolaldehyde; D-Ribulose; D-Xylulose; L-Xylulose; D-Galacturonate; Xylitol; 2,5-Dioxopentanoate; Pectate; Ribitol; D-Lyxose; D-Xylonate; L-Ribulose; D-Mannonate; L-Arabitol; D-Tagaturonate; 3-Dehydro-L-gulonate; Pectin; CDP-ribitol; L-Gulonate; D-Altronate; D-Fructuronate; D-Ribitol 5-phosphate; L-Ribulose 5-phosphate; L-Lyxose; D-Arabitol; D-Xylonolactone; Digalacturonate; L-Glyceraldehyde; D-Xylono-1,4-lactone; beta-D-Glucuronoside; L-Xylulose 5-phosphate; 2-Dehydro-3-deoxy-D-xylonate; 5-Dehydro-4-deoxy-D-glucuronate; (4S)-4,6-Dihydroxy-2,5-dioxohexanoate; (4R,5S)-4,5,6-Trihydroxy-2,3-dioxohexanoate; D-Glucuronate 1-phosphate; L-Xylonate; L-Lyxonate; 4-(4-Deoxy-alpha-D-gluc-4-enuronosyl)-D-galacturonate; L-Xylulose 1-phosphate; 3-Dehydro-L-gulonate 6-phosphate; L-Galactonate; 2-Dehydro-3-deoxy-L-galactonate; 3,6-Anhydro-alpha-L-galactopyranose; 3,6-Anhydro-L-galactonate; D-Ribulose 1-phosphate; 4-Deoxy-L-threo-hex-4-enopyranuronate

This pathway is Pentose and glucuronate interconversions - Methylobacterium mesophilicum.
KEGG pathway mmes00040
Class: Metabolism > Carbohydrate metabolism

Related pathways
  Glycolysis / Gluconeogenesis; Citrate cycle (TCA cycle); Pentose phosphate pathway; Galactose metabolism; Ascorbate and aldarate metabolism; Amino sugar and nucleotide sugar metabolism; Glycerolipid metabolism; Inositol phosphate metabolism; Riboflavin metabolism
